Glycerol degradation via glycerol kinase pathway in Aspergillus steynii IBT 23096

Class: Polyol metabolism. Proteins placed by automatic annotation (unreviewed entries).

Other members. Genes: P170DRAFT_343477 (A0A2I2GQB4), P170DRAFT_346038 (A0A2I2GR91)
